A KEGG organism pathway
Organism: Sphingomonas panacis (Prokaryotes > Bacteria > Alphaproteobacteria > Sphingomonas)
Projected from a reference pathway through KEGG orthologs, so not all of it need apply to this organism.

Reaction sequence 1:
1. Pimeloyl-[acyl-carrier protein] => 8-Amino-7-oxononanoate. Pimeloyl-[acyl-carrier protein] + L-Alanine <=> 8-Amino-7-oxononanoate + Acyl-carrier protein + CO2 (R10124, EC 2.3.1.47). Catalysed by 8-amino-7-oxononanoate synthase: AWL63_06045, AWL63_08565.
2. New starting compound: Pimeloyl-CoA => 8-Amino-7-oxononanoate. Pimeloyl-CoA + L-Alanine <=> 8-Amino-7-oxononanoate + CoA + CO2 (R03210, EC 2.3.1.47). Catalysed by 8-amino-7-oxononanoate synthase: AWL63_06045, AWL63_08565.
3. 8-Amino-7-oxononanoate => 7,8-Diaminononanoate. S-Adenosyl-L-methionine + 8-Amino-7-oxononanoate <=> S-Adenosyl-4-methylthio-2-oxobutanoate + 7,8-Diaminononanoate (R03231, EC 2.6.1.62). Catalysed by adenosylmethionine---8-amino-7-oxononanoate aminotransferase: AWL63_06035.
4. 7,8-Diaminononanoate => Dethiobiotin. ATP + 7,8-Diaminononanoate + CO2 <=> ADP + Orthophosphate + Dethiobiotin (R03182, EC 6.3.3.3). Catalysed by dethiobiotin synthetase: AWL63_06040.
5. Dethiobiotin => Biotin. Dethiobiotin + Sulfur donor + 2 S-Adenosyl-L-methionine + 2 e- + 2 H+ <=> Biotin + 2 L-Methionine + 2 5'-Deoxyadenosine (R01078, EC 2.8.1.6). Catalysed by biotin synthase: AWL63_08720.

Reaction sequence 2 (genes listed for only part of it):
1. Malonyl-[acyl-carrier protein] => Malonyl-[acp] methyl ester. Reaction R09543. No gene is listed for this step.
2. Malonyl-[acp] methyl ester => 3-Ketoglutaryl-[acp] methyl ester. Malonyl-[acp] methyl ester + Malonyl-[acyl-carrier protein] <=> 3-Ketoglutaryl-[acp] methyl ester + CO2 + Acyl-carrier protein (R10115, EC 2.3.1.179). Catalysed by 3-oxoacyl-[acyl-carrier-protein] synthase II: AWL63_13745.
3. 3-Ketoglutaryl-[acp] methyl ester => 3-Hydroxyglutaryl-[acp] methyl ester. 3-Ketoglutaryl-[acp] methyl ester + NADPH + H+ <=> 3-Hydroxyglutaryl-[acp] methyl ester + NADP+ (R10116, EC 1.1.1.100). Catalysed by 3-oxoacyl-[acyl-carrier protein] reductase: AWL63_02000, AWL63_02060, AWL63_04225, AWL63_04295, AWL63_13735, AWL63_19930.
4. 3-Hydroxyglutaryl-[acp] methyl ester => Enoylglutaryl-[acp] methyl ester. 3-Hydroxyglutaryl-[acp] methyl ester <=> Enoylglutaryl-[acp] methyl ester + H2O (R10117, EC 4.2.1.59). Catalysed by 3-hydroxyacyl-[acyl-carrier-protein] dehydratase: AWL63_15205.
5. Enoylglutaryl-[acp] methyl ester => Glutaryl-[acp] methyl ester. Enoylglutaryl-[acp] methyl ester + NADPH + H+ <=> Glutaryl-[acp] methyl ester + NADP+ (R10118, EC 1.3.1.10). Catalysed by enoyl-[acyl-carrier protein] reductase I: AWL63_03640, AWL63_23015.
6. Glutaryl-[acp] methyl ester => 3-Ketopimeloyl-[acp] methyl ester. Glutaryl-[acp] methyl ester + Malonyl-[acyl-carrier protein] <=> 3-Ketopimeloyl-[acp] methyl ester + CO2 + Acyl-carrier protein (R10119, EC 2.3.1.179). Catalysed by 3-oxoacyl-[acyl-carrier-protein] synthase II: AWL63_13745.
7. 3-Ketopimeloyl-[acp] methyl ester => 3-Hydroxypimeloyl-[acp] methyl ester. 3-Ketopimeloyl-[acp] methyl ester + NADPH + H+ <=> 3-Hydroxypimeloyl-[acp] methyl ester + NADP+ (R10120, EC 1.1.1.100). Catalysed by 3-oxoacyl-[acyl-carrier protein] reductase: AWL63_02000, AWL63_02060, AWL63_04225, AWL63_04295, AWL63_13735, AWL63_19930.
8. 3-Hydroxypimeloyl-[acp] methyl ester => Enoylpimeloyl-[acp] methyl ester. 3-Hydroxypimeloyl-[acp] methyl ester <=> Enoylpimeloyl-[acp] methyl ester + H2O (R10121, EC 4.2.1.59). Catalysed by 3-hydroxyacyl-[acyl-carrier-protein] dehydratase: AWL63_15205.
9. Enoylpimeloyl-[acp] methyl ester => Pimeloyl-[acyl-carrier protein] methyl ester. Enoylpimeloyl-[acp] methyl ester + NADPH + H+ <=> Pimeloyl-[acyl-carrier protein] methyl ester + NADP+ (R10122, EC 1.3.1.10). Catalysed by enoyl-[acyl-carrier protein] reductase I: AWL63_03640, AWL63_23015.
10. Pimeloyl-[acyl-carrier protein] methyl ester => Pimeloyl-[acyl-carrier protein]. Reaction R09725. No gene is listed for this step.

Further reactions:
8-Amino-7-(carboxyamino)nonanoate => Dethiobiotin. 8-Amino-7-(carboxyamino)nonanoate + ATP <=> Dethiobiotin + ADP + Orthophosphate (R12934, EC 6.3.3.3). Catalysed by dethiobiotin synthetase: AWL63_06040.
Biotin => Biotinyl-5'-AMP. ATP + Biotin <=> Diphosphate + Biotinyl-5'-AMP (R01074, EC 6.3.4.15). Catalysed by BirA family transcriptional regulator, biotin operon repressor / biotin---[acetyl-CoA-carboxylase] ligase: AWL63_21650.
Biotinyl-5'-AMP => Holo-[carboxylase]. Biotinyl-5'-AMP + Apo-[carboxylase] <=> AMP + Holo-[carboxylase] (R05145, EC 6.3.4.15). Catalysed by BirA family transcriptional regulator, biotin operon repressor / biotin---[acetyl-CoA-carboxylase] ligase: AWL63_21650.

This pathway is Biotin metabolism - Sphingomonas panacis.
KEGG pathway span00780
Class: Metabolism > Metabolism of cofactors and vitamins

Biotin (vitamin H or vitamin B7) is the essential cofactor of biotin-dependent carboxylases, such as pyruvate carboxylase and acetyl-CoA carboxylase. Mammals cannot synthesize biotin, while in bacteria, fungi, and plants it is synthesized from pimelate thioester through different pathways. In E. coli and many organisms, pimelate thioester is derived from malonyl-ACP. The pathway starts with the methylation to malonyl-ACP methyl ester, followed by the fatty acid chain elongation cycle to form pimeloyl-ACP methyl ester, which is then demethylated to form pimeloyl-ACP. Pimeloyl-ACP is converted to biotin through the final four steps in the biotin bicyclic ring assembly, which are conserved among biotin-producing organisms. In B. subtilis, biotin is derived from pimeloyl-ACP formed by oxidative cleavage of long-chain acyl-ACPs. Some bacteria synthesize biotin from pimeloyl-CoA derived from pimelate. Biotin is covalently attached to biotin-dependent carboxylase by biotin protein ligase, also known as holocarboxylase synthase in mammals, to form an active holocarboxylase. After degradation of the biotinylated carboxylase into biocytin, it is further degraded by biotinidase to release free biotin, which is recycled in holocarboxylase synthesis. Biotin is catabolized by beta-oxidation of the valeric acid side chain or oxidation of sulfur in the heterocyclic ring.

Modules complete in this genome:
Biotin biosynthesis, pimeloyl-ACP/CoA => biotin (M00123)
